N-acetylneuraminate metabolism in Brevibacterium iodinum ATCC 49514

Class: Amino-sugar metabolism. Proteins placed by automatic annotation (unreviewed entries).

Member: N-acylneuraminate cytidylyltransferase (EC 2.7.7.43). Genes: BI49514_00098 (A0A2H1HPD3)
  an N-acylneuraminate + CTP = a CMP-N-acyl-beta-neuraminate + diphosphate [RHEA:11344]
